Cell cycle organisation > cell cycle control > cyclin-dependent regulation > cyclin activities > cyclin (CYCL)
Calamus simplicifolius, MapMan bin assignment (PLAZA 5.0)

Identifier: 13.1.1.1.8
Parent bin: Cell cycle organisation > cell cycle control > cyclin-dependent regulation > cyclin activities

Genes assigned to this bin (1):
- CALSI_Maker00016661
